Organism: Maribacter spongiicola. Proteins placed by automatic annotation (unreviewed entries).

Sub-pathway: L-lysine from L-alpha-aminoadipate (fungal route)
Step 3 of 3: saccharopine dehydrogenase (NAD(+), L-lysine-forming) (EC 1.5.1.7). Genes: CLV90_1213 (A0A4R7K877)
  L-saccharopine + NAD(+) + H2O = L-lysine + 2-oxoglutarate + NADH + H(+) [RHEA:12440]

Pathway: L-lysine biosynthesis via AAA pathway (amino-acid biosynthesis) in Maribacter spongiicola.
